One subsystem of EMBL GEMs Lutimaribacter saemankumensis DSM 28010, a genome-scale metabolic model of Lutimaribacter saemankumensis DSM 28010: 36 reactions and 29 genes.
The model file names no subsystems; reactions are grouped by the subsystem or pathway that their identifiers have in BiGG, VMH, KEGG or MetaCyc, so a group may be only a fragment of its pathway.

1. Arsenate reductase, EC 1.20.4.1
   Arsenate + 2 Reduced glutathione → Arsenite + Oxidized glutathione + H2O  (cytosol)
   Genes: WP_090028056.1

2. Calcium / sodium antiporter (1:1)
   Calcium [cytosol] + Sodium [periplasm] ⇌ Sodium [cytosol] + Calcium [periplasm]
   Genes: WP_090028396.1

3. Chloride transport out via proton antiport (2:1) (periplasm)
   H+ [cytosol] + 2 Chloride [periplasm] → 2 Chloride [cytosol] + H+ [periplasm]
   Genes: WP_090026858.1

4. FMNH2-dependent monooxygenase, EC 1.14.14.5
   Reduced FMN + Isethionic acid + O2 → FMN + Glycolaldehyde + H+ + H2O + Sulfite  (cytosol)

5. FMNH2-dependent monooxygenase (methanesulfonate), EC 1.14.14.5
   Reduced FMN + Methanesulfonate + O2 → Formaldehyde + FMN + H+ + H2O + Sulfite  (cytosol)

6. FMNH2-dependent monooxygenase (ethanesulfonate)
   Ethanesulfonate + Reduced FMN + O2 → Acetaldehyde + FMN + H+ + H2O + Sulfite  (cytosol)

7. Iron (III) transport via ABC system (periplasm to cytoplasm), EC 3.6.3.30
   ATP [cytosol] + H2O [cytosol] + Fe3+ [periplasm] → ADP [cytosol] + Fe3+ [cytosol] + H+ [cytosol] + Phosphate [cytosol]
   Genes: WP_090025890.1 and WP_090026464.1 and WP_090027967.1

8. Fe-enterobactin transport via ABC system (periplasm), EC 3.6.3.34
   ATP [cytosol] + H2O [cytosol] + Fe-enterobactin [periplasm] → ADP [cytosol] + Fe-enterobactin [cytosol] + H+ [cytosol] + Phosphate [cytosol]

9. Fe-enterobactin reduction (Fe(III)-unloading)
   FADH2 + 2 Fe-enterobactin → 2 Enterochelin + FAD + 2 Fe2+ + 2 H+  (cytosol)

10. Iron (Fe+2) transport out via proton antiport (periplasm)
   Fe2+ [cytosol] + H+ [periplasm] → H+ [cytosol] + Fe2+ [periplasm]
   Genes: WP_090029826.1

11. Iron (II) transport via ABC system (periplasm)
   ATP [cytosol] + H2O [cytosol] + Fe2+ [periplasm] → ADP [cytosol] + Fe2+ [cytosol] + H+ [cytosol] + Phosphate [cytosol]
   Genes: WP_090025411.1

12. Iron (+2) transport in via permease (no H+)
   Fe2+ [periplasm] → Fe2+ [cytosol]
   Genes: WP_090027931.1

13. Enterochelin transport (secretion periplasm)
   Enterochelin [periplasm] + H+ [periplasm] → H+ [cytosol] + Enterochelin [extracellular space]
   Genes: WP_090026896.1

14. Molybdate transport via ABC system (periplasm), EC 3.6.3.29
   ATP [cytosol] + H2O [cytosol] + Molybdate [periplasm] → ADP [cytosol] + H+ [cytosol] + Molybdate [cytosol] + Phosphate [cytosol]
   Genes: WP_090025809.1 and WP_090025811.1 and WP_090025813.1

15. Sodium proton antiporter (H:NA is 2) (periplasm)
   Sodium [cytosol] + 2 H+ [periplasm] → 2 H+ [cytosol] + Sodium [periplasm]
   Genes: WP_090030773.1

16. Sodium transport out via proton antiport (cytoplasm to periplasm)
   Sodium [cytosol] + H+ [periplasm] → H+ [cytosol] + Sodium [periplasm]
   Genes: WP_090025927.1 or WP_090025987.1 or WP_090030022.1

17. Ammonia reversible transport (periplasm)
   Ammonium [periplasm] ⇌ Ammonium [cytosol]
   Genes: WP_090026144.1 (can also be spontaneous)

18. Nickle (Ni+2) transport out via proton antiport (periplasm)
   Nickel [cytosol] + H+ [periplasm] → H+ [cytosol] + Nickel [periplasm]
   Genes: WP_090029176.1 or WP_090029826.1

19. Salmochelin S4 Fe III transport via ABC system periplasm
   ATP [cytosol] + H2O [cytosol] + Salmochelin-S4-Fe-III [periplasm] → ADP [cytosol] + H+ [cytosol] + Phosphate [cytosol] + Salmochelin-S4-Fe-III [cytosol]

20. Salmochelin S4 Fe III reduction Fe III unloading
   FADH2 + 2 Salmochelin-S4-Fe-III → FAD + 2 Fe2+ + 2 H+ + 2 Salmochelin-S4  (cytosol)

21. Salmochelin S4 transport secretion periplasm
   H+ [periplasm] + Salmochelin-S4 [periplasm] → H+ [cytosol] + Salmochelin-S4 [extracellular space]

22. Sulfate transport in via proton symport (periplasm to cytoplasm)
   H+ [periplasm] + Sulfate [periplasm] → H+ [cytosol] + Sulfate [cytosol]
   Genes: WP_090025960.1

23. Sulfate transport via ABC system (periplasm), EC 3.6.3.25
   ATP [cytosol] + H2O [cytosol] + Sulfate [periplasm] → ADP [cytosol] + H+ [cytosol] + Phosphate [cytosol] + Sulfate [cytosol]
   Genes: WP_090025809.1 and WP_090025811.1 and WP_090025813.1

24. Cadmium (Cd+2) transport out via proton antiport (periplasm)
   Cadmium [cytosol] + H+ [periplasm] → H+ [cytosol] + Cadmium [periplasm]
   Genes: WP_090029176.1 or WP_090029826.1

25. Cadmium (+2) transport in via permease (no H+)
   Cadmium [periplasm] → Cadmium [cytosol]
   Genes: WP_090027931.1

26. Cobalt (Co+2) transport out via proton antiport (periplasm)
   Co2+ [cytosol] + H+ [periplasm] → H+ [cytosol] + Co2+ [periplasm]
   Genes: WP_090029176.1 or WP_090029826.1

27. Cobalt transport in via permease (no H+)
   Co2+ [periplasm] → Co2+ [cytosol]
   Genes: WP_090027931.1

28. Copper (Cu+2) ABC transporter (periplasm), EC 3.6.3.4
   ATP [cytosol] + Cu2+ [cytosol] + H2O [cytosol] → ADP [cytosol] + H+ [cytosol] + Phosphate [cytosol] + Cu2+ [periplasm]
   Genes: WP_090029181.1

29. Copper transport in via permease (no H+)
   Cu2+ [periplasm] → Cu2+ [cytosol]
   Genes: WP_090027931.1

30. Potassium transport in via proton symport (periplasm)
   H+ [periplasm] + Potassium [periplasm] → H+ [cytosol] + Potassium [cytosol]
   Genes: WP_090025985.1 or WP_090026128.1 or (WP_090026128.1 and WP_090026811.1)

31. Potassium transport out via proton antiport (periplasm)
   Potassium [cytosol] + H+ [periplasm] → H+ [cytosol] + Potassium [periplasm]
   Genes: WP_090025927.1 or WP_090025987.1 or WP_090027842.1 or WP_090028218.1

32. Manganese (Mn+2) transport out via proton antiport (periplasm)
   Mn2+ [cytosol] + H+ [periplasm] → H+ [cytosol] + Mn2+ [periplasm]
   Genes: WP_090029176.1 or WP_090029826.1

33. Manganese transport in via permease (no H+)
   Mn2+ [periplasm] → Mn2+ [cytosol]
   Genes: WP_090027931.1

34. Zinc (Zn+2) transport out via proton antiport (periplasm)
   Zinc [cytosol] + H+ [periplasm] → H+ [cytosol] + Zinc [periplasm]
   Genes: WP_090029176.1 or WP_090029826.1

35. Zinc transport in via permease (no H+)
   Zinc [periplasm] → Zinc [cytosol]
   Genes: WP_090027931.1

36. Zinc (Zn+2) transport via ABC system (periplasm), EC 3.6.3.5
   ATP [cytosol] + H2O [cytosol] + Zinc [periplasm] → ADP [cytosol] + H+ [cytosol] + Phosphate [cytosol] + Zinc [cytosol]
   Genes: WP_090029305.1 and WP_090029307.1 and WP_090029395.1

Subsystem: Inorganic Ion Transport and Metabolism